A KEGG organism pathway
Organism: Populus trichocarpa (black cottonwood) (Eukaryotes > Plants > Eudicots > Willow family)
Derived from the reference map by orthology, which does not show that the pathway is active here.

Genes
- 7455664: DNA replication licensing factor MCM5 [K02209; EC 5.6.2.3]
- 7489472: DNA replication licensing factor MCM5 [K02209; EC 5.6.2.3]
- 7491255: DNA replication licensing factor MCM7 [K02210; EC 5.6.2.3]
- 7456349: DNA replication licensing factor MCM4 [K02212; EC 5.6.2.3]
- 7483107: DNA polymerase alpha catalytic subunit isoform X1 [K02320; EC 2.7.7.7]
- 18102432: DNA polymerase alpha subunit B [K02321]
- 18097958: DNA polymerase epsilon catalytic subunit A-like [K02324; EC 2.7.7.7]
- 7454020: DNA polymerase epsilon subunit B [K02325; EC 2.7.7.7]
- 7474909: DNA polymerase II subunit B4 [K02326; EC 2.7.7.7]
- 7466858: DNA polymerase delta catalytic subunit isoform X1 [K02327; EC 2.7.7.7]
- 18095942: DNA polymerase I A, chloroplastic/mitochondrial [K02335; EC 2.7.7.7]
- 7470944: DNA polymerase I A, chloroplastic/mitochondrial isoform X1 [K02335; EC 2.7.7.7]
- 18094485: DNA replication licensing factor MCM2 [K02540; EC 5.6.2.3]
- 7472571: DNA replication licensing factor MCM3 isoform X1 [K02541; EC 5.6.2.3]
- 7491459: DNA replication licensing factor MCM6 [K02542; EC 5.6.2.3]
- 7465480: uncharacterized protein LOC7465480 [K02684; EC 2.7.7.102]
- 7481211: DNA primase large subunit [K02685]
- 7490083: single-stranded DNA-binding protein, mitochondrial isoform X1 [K03111]
- 18095449: uncharacterized protein LOC18095449 [K03504]
- 7493896: DNA polymerase delta subunit 4 [K03505]
- 18103998: flap endonuclease 1 [K04799; EC 3.1.-.-]
- 18105740: replication protein A 70 kDa DNA-binding subunit B [K07466]
- 7491902: replication protein A 70 kDa DNA-binding subunit E [K07466]
- 18100495: replication protein A 32 kDa subunit B [K10739]
- 7463392: DNA replication ATP-dependent helicase/nuclease JHS1 isoform X1 [K10742; EC 5.6.2.3, 3.1.-.-]
- 7469531: uncharacterized protein LOC7469531 isoform X1 [K10743; EC 3.1.26.4]
- 7486905: ribonuclease H2 subunit A [K10743; EC 3.1.26.4]
- 18100813: ribonuclease H2 subunit B [K10744]
- 18103901: ribonuclease H2 subunit C [K10745]
- 7463320: DNA ligase 1 [K10747; EC 6.5.1.1, 6.5.1.6, 6.5.1.7]
- 7486662: replication factor C subunit 1 [K10754]
- 18096204: replication factor C subunit 2 [K10755]
- 7469383: uncharacterized protein LOC7469383 [K10756]

Name of this pathway: DNA replication - Populus trichocarpa (black cottonwood)
KEGG pathway pop03030
Class: Genetic Information Processing > Replication and repair
